Organism: Coffea canephora
Source: MapMan bin assignment (PLAZA 5.0)

Genes assigned to this bin (1):
- Cc01_g21780

MapMan bin: Protein translocation > chloroplast > thylakoid membrane Sec1 translocation system > component SecA1
Identifier: 23.1.5.1
Parent bin: Protein translocation > chloroplast > thylakoid membrane Sec1 translocation system
